Organism: Glycine max
Source: MapMan bin assignment (MapMan store resource 533)

Genes assigned to this bin (6):
LOC100776832, LOC100783072, LOC100791354, LOC100801725, LOC100802706, LOC100803002

MapMan bin: Protein homeostasis > ubiquitin-proteasome system > ubiquitin-fold protein conjugation > ubiquitin conjugation (ubiquitylation) > ubiquitin-ligase E3 activities > RING-domain E3 ligase activities > E3 ubiquitin ligase (HRZ/BTS/BTSL)
Identifier: 19.2.2.1.4.3.13
Parent bin: Protein homeostasis > ubiquitin-proteasome system > ubiquitin-fold protein conjugation > ubiquitin conjugation (ubiquitylation) > ubiquitin-ligase E3 activities > RING-domain E3 ligase activities
